MapMan bin: Cell division > plastid division > thylakoid organisation
Species: Spirodela polyrhiza
Database: MapMan bin assignment (MapMan store resource 545)
Identifier: 13.5.3
Parent bin: Cell division > plastid division
Child terms with annotated genes: Cell division > plastid division > thylakoid organisation > regulatory GTPase (OBGL) (1); Cell division > plastid division > thylakoid organisation > chaperone factor (SCO2/CYO1) (1); Cell division > plastid division > thylakoid organisation > regulatory protein (THF1) (1); Cell division > plastid division > thylakoid organisation > membrane fusion protein (VIPP) (1); Cell division > plastid division > thylakoid organisation > thylakoid membrane-remodeling GTPase (FZL) (1); Cell division > plastid division > thylakoid organisation > thylakoid biogenesis factor (CPSFL1) (1); Cell division > plastid division > thylakoid organisation > thylakoid biogenesis factor (ANU10) (1); Cell division > plastid division > thylakoid organisation > regulatory protein (EMB1303) (1)

Cell division > plastid division > thylakoid organisation > regulatory GTPase (OBGL) (1):
spipo3g0040000

Cell division > plastid division > thylakoid organisation > chaperone factor (SCO2/CYO1) (1):
spipo20g0020000

Cell division > plastid division > thylakoid organisation > regulatory protein (THF1) (1):
spipo0g0085800

Cell division > plastid division > thylakoid organisation > membrane fusion protein (VIPP) (1):
spipo17g0007600

Cell division > plastid division > thylakoid organisation > thylakoid membrane-remodeling GTPase (FZL) (1):
- spipo6g0009400

Cell division > plastid division > thylakoid organisation > thylakoid biogenesis factor (CPSFL1) (1):
spipo19g0017600

Cell division > plastid division > thylakoid organisation > thylakoid biogenesis factor (ANU10) (1):
spipo26g0022700

Cell division > plastid division > thylakoid organisation > regulatory protein (EMB1303) (1):
- spipo32g0006800
